# Dioxin degradation - Nocardioides anomalus
KEGG pathway nano00621
Organism: Nocardioides anomalus (Prokaryotes > Bacteria > Actinomycetota > Nocardioides)
Projected from a reference pathway through KEGG orthologs, so not all of it need apply to this organism.
Only part of this genome's gene assignments is listed here.
Class: Metabolism > Xenobiotics biodegradation and metabolism

Dioxins and dioxin-like compounds, including PCDDs, PCDFs and PCBs, are persistent organic pollutants (POPs) that are resistant to environmental degradation. However, POPs can be degraded by certain microorganisms with acquisition of a novel set of enzymes, such as biphenyl degradation by Paraburkholderia xenovorans LB400 involving four novel enzymes encoded in operon-like structures. DDT, another POP, and carbazol are also known to be degraded in similar pathways.

Reactions:
* 2-Hydroxy-2,4-pentadienoate => 4-Hydroxy-2-oxopentanoate. 2-Hydroxy-2,4-pentadienoate + H2O <=> 4-Hydroxy-2-oxopentanoate (R02601, EC 4.2.1.80). Catalysed by 2-keto-4-pentenoate hydratase: G5V58_09735.
* 4-Hydroxy-2-oxopentanoate => Pyruvate + Acetaldehyde. Acetaldehyde + Pyruvate <=> 4-Hydroxy-2-oxopentanoate (R00750, EC 4.1.3.39). Catalysed by 4-hydroxy 2-oxovalerate aldolase: dmpG (G5V58_09745).
* Acetaldehyde => Acetyl-CoA. Acetaldehyde + CoA + NAD+ <=> Acetyl-CoA + NADH + H+ (R00228, EC 1.2.1.10). Catalysed by acetaldehyde dehydrogenase: G5V58_09740.
* 2-Hydroxymuconate <=> gamma-Oxalocrotonate (R03966, EC 5.3.2.6). Catalysed by 4-oxalocrotonate tautomerase: G5V58_25100.
